AMP biosynthesis via salvage pathway in Mastacembelus armatus

Class: Purine metabolism. Proteins placed by automatic annotation (unreviewed entries).

Sub-pathway: AMP from adenine
Step 1 of 1: adenine phosphoribosyltransferase (EC 2.4.2.7). Genes: ENSMAMG00000026356.1 (A0A7N8WW35)
  AMP + diphosphate = 5-phospho-alpha-D-ribose 1-diphosphate + adenine [RHEA:16609]

Sub-pathway: AMP from adenosine
Step 1 of 1: adenosine kinase (EC 2.7.1.20). Genes: ENSMAMG00000005200.2 (A0A3Q3L1D5), ENSMAMG00000016841.2 (A0A3Q3MQK1)
  adenosine + ATP = AMP + ADP + H(+) [RHEA:20824]
